One subsystem of EMBL GEMs Clostridium ultunense DSM 10521, a genome-scale metabolic model of Clostridium ultunense DSM 10521: 3 reactions and 3 genes.
The model file names no subsystems; reactions are grouped by the subsystem or pathway that their identifiers have in BiGG, VMH, KEGG or MetaCyc, so a group may be only a fragment of its pathway.

reaction | equation | compartment | EC | gene rule | PMID
Butyrate kinase | ATP + Butyrate (n-C4:0) → ADP + Butanoyl phosphate | cytosol | 2.7.2.7 | buk [WP_005583261_1] or buk [WP_025640201_1] | -
Phosphate butyryltransferase | Butanoyl-CoA + Phosphate ⇌ Coenzyme A + Butanoyl phosphate | cytosol | 2.3.1.19 | CUL_RS0100445 [WP_005583260_1] or CUL_RS0106450 [WP_005584468_1] | -
HCO3 equilibration reaction | CO2 + H2O ⇌ H+ + Bicarbonate | cytosol | 4.2.1.1 | none (spontaneous) | -

Subsystem: Butanoate metabolism